Organism: Homo sapiens

Components:
1. VLDLR (Very low-density lipoprotein receptor, UniProt P98155)
2. UBE2S (Ubiquitin-conjugating enzyme E2 S, UniProt Q16763)
3. LRRC3B (Leucine-rich repeat-containing protein 3B, UniProt Q96PB8)
4. LRRC4 (Leucine-rich repeat-containing protein 4, UniProt Q9HBW1)
5. LRRC4C (Leucine-rich repeat-containing protein 4C, UniProt Q9HCJ2)

hu.MAP: huMAP3_15023.1
Evidence: machine learning method evidence used in automatic assertion (ECO:0008004)

Complex: Predicted complex LRRC3B-LRRC4-LRRC4C-UBE2S and others
Complex Portal accession: CPX-24664